L-histidine biosynthesis in Acinetobacter qingfengensis

Class: Amino-acid biosynthesis. Proteins placed by automatic annotation (unreviewed entries).

Sub-pathway: L-histidine from 5-phospho-alpha-D-ribose 1-diphosphate
Step 1 of 9: ATP phosphoribosyltransferase (EC 2.4.2.17). Genes: hisG (BJI46_11215, A0A1E7RCQ8)
  1-(5-phospho-beta-D-ribosyl)-ATP + diphosphate = 5-phospho-alpha-D-ribose 1-diphosphate + ATP [RHEA:18473]
Step 3 of 9: phosphoribosyl-AMP cyclohydrolase (EC 3.5.4.19); phosphoribosyl-ATP diphosphatase (EC 3.6.1.31). Genes: hisI (BJI46_09540, A0A1E7RE80)
  1-(5-phospho-beta-D-ribosyl)-5'-AMP + H2O = 1-(5-phospho-beta-D-ribosyl)-5-[(5-phospho-beta-D-ribosylamino)methylideneamino]imidazole-4-carboxamide [RHEA:20049]
  1-(5-phospho-beta-D-ribosyl)-ATP + H2O = 1-(5-phospho-beta-D-ribosyl)-5'-AMP + diphosphate + H(+) [RHEA:22828]
Step 4 of 9: 1-(5-phosphoribosyl)-5-[(5-phosphoribosylamino)methylideneamino]imidazole-4-carboxamide isomerase (EC 5.3.1.16). Genes: hisA (BJI46_01445, A0A1E7RCM6)
  1-(5-phospho-beta-D-ribosyl)-5-[(5-phospho-beta-D-ribosylamino)methylideneamino]imidazole-4-carboxamide = 5-[(5-phospho-1-deoxy-D-ribulos-1-ylimino)methylamino]-1-(5-phospho-beta-D-ribosyl)imidazole-4-carboxamide [RHEA:15469]
Step 5 of 9: imidazole glycerol-phosphate synthase (EC 4.3.2.10). Genes: hisF (BJI46_04510, A0A1E7R331)
  5-[(5-phospho-1-deoxy-D-ribulos-1-ylimino)methylamino]-1-(5-phospho-beta-D-ribosyl)imidazole-4-carboxamide + L-glutamine = D-erythro-1-(imidazol-4-yl)glycerol 3-phosphate + 5-amino-1-(5-phospho-beta-D-ribosyl)imidazole-4-carboxamide + L-glutamate + H(+) [RHEA:24793]
Step 5 of 9: imidazole glycerol-phosphate synthase (EC 4.3.2.10); glutaminase (EC 3.5.1.2). Genes: hisH (BJI46_05890, A0A1E7QYX7)
  5-[(5-phospho-1-deoxy-D-ribulos-1-ylimino)methylamino]-1-(5-phospho-beta-D-ribosyl)imidazole-4-carboxamide + L-glutamine = D-erythro-1-(imidazol-4-yl)glycerol 3-phosphate + 5-amino-1-(5-phospho-beta-D-ribosyl)imidazole-4-carboxamide + L-glutamate + H(+) [RHEA:24793]
  L-glutamine + H2O = L-glutamate + NH4(+) [RHEA:15889]
Step 6 of 9: imidazoleglycerol-phosphate dehydratase (EC 4.2.1.19). Genes: hisB (BJI46_05895, A0A1E7QZ37)
  D-erythro-1-(imidazol-4-yl)glycerol 3-phosphate = 3-(imidazol-4-yl)-2-oxopropyl phosphate + H2O [RHEA:11040]
Step 7 of 9: histidinol-phosphate transaminase (EC 2.6.1.9). Genes: hisC (BJI46_11230, A0A1E7RC28)
  L-histidinol phosphate + 2-oxoglutarate = 3-(imidazol-4-yl)-2-oxopropyl phosphate + L-glutamate [RHEA:23744]
Step 9 of 9: histidinol dehydrogenase (EC 1.1.1.23). Genes: hisD (BJI46_11225, A0A1E7RCC9)
  L-histidinol + 2 NAD(+) + H2O = L-histidine + 2 NADH + 3 H(+) [RHEA:20641]

Not placed at a step:
Other members. Genes: hisZ (BJI46_02945, A0A1E7R956)
